Rathayibacter_sp__Leaf296_SEED_model (roschlec/phdproject): Transport (part 1 of 2)
Organism: Rathayibacter sp. Leaf296
118 reactions and 146 genes.
The model file names no subsystems; reactions are grouped by the subsystem or pathway that their identifiers have in BiGG, VMH, KEGG or MetaCyc, so a group may be only a fragment of its pathway.

1. nitrite transport in via proton symport reversible
   H+ [extracellular_0] + Nitrite [extracellular_0] <-> H+ [cytosol_0] + Nitrite [cytosol_0]
   Genes: fig|1736327.6.peg.3277

2. Nitrate reductase (Menaquinol-8)
   2 H+ [cytosol_0] + Nitrate [cytosol_0] + Menaquinol 8 [cytosol_0] <-> H2O [cytosol_0] + 2 H+ [extracellular_0] + Nitrite [cytosol_0] + Menaquinone 8 [cytosol_0]
   Genes: (fig|1736327.6.peg.3279 or fig|1736327.6.peg.3274) or fig|1736327.6.peg.3278

3. hydrogenase (ubiquinone-8: 2 protons), EC 1.18.99.1
   2 H+ [cytosol_0] + H2 [cytosol_0] + Ubiquinone-8 [cytosol_0] -> 2 H+ [extracellular_0] + Ubiquinol-8 [cytosol_0]
   Genes: unknown genes and fig|1736327.6.peg.1380

4. L-methionine R-oxide transport via ABC system
   H2O [cytosol_0] + ATP [cytosol_0] + L-methionine R-oxide [extracellular_0] -> ADP [cytosol_0] + Phosphate [cytosol_0] + H+ [cytosol_0] + L-methionine R-oxide [cytosol_0]
   Genes: (fig|1736327.6.peg.175 or fig|1736327.6.peg.184) and (fig|1736327.6.peg.183 or fig|1736327.6.peg.177) and unknown gene

5. Lead (Pb+2) ABC transporter
   H2O [cytosol_0] + ATP [cytosol_0] + Pb [cytosol_0] -> ADP [cytosol_0] + Phosphate [cytosol_0] + H+ [cytosol_0] + Pb [extracellular_0]
   Genes: fig|1736327.6.peg.2195 or fig|1736327.6.peg.2459 or fig|1736327.6.peg.916

6. oligopeptide transporting ATPase, EC 3.6.3.23, 3.A.1.5.-
   H2O [cytosol_0] + ATP [cytosol_0] + L-alanylglycine [extracellular_0] -> ADP [cytosol_0] + Phosphate [cytosol_0] + H+ [cytosol_0] + L-alanylglycine [cytosol_0]
   Genes: (fig|1736327.6.peg.1107 or fig|1736327.6.peg.603 or fig|1736327.6.peg.272) or (fig|1736327.6.peg.1425 or fig|1736327.6.peg.2231 or fig|1736327.6.peg.2689) or (fig|1736327.6.peg.1224 or fig|1736327.6.peg.1110 or fig|1736327.6.peg.520) or (fig|1736327.6.peg.1423 or fig|1736327.6.peg.2228 or fig|1736327.6.peg.1984 or fig|1736327.6.peg.2691 or fig|1736327.6.peg.2521 or fig|1736327.6.peg.599 or fig|1736327.6.peg.3612)

7. Dipeptide transport via ABC system (ala-thr), EC 3.A.1.5.-
   H2O [cytosol_0] + ATP [cytosol_0] + ala-L-Thr-L [extracellular_0] -> ADP [cytosol_0] + Phosphate [cytosol_0] + H+ [cytosol_0] + ala-L-Thr-L [cytosol_0]
   Genes: (fig|1736327.6.peg.1107 or fig|1736327.6.peg.603 or fig|1736327.6.peg.272) or (fig|1736327.6.peg.2231 or fig|1736327.6.peg.2689 or fig|1736327.6.peg.1425) or (fig|1736327.6.peg.520 or fig|1736327.6.peg.1110 or fig|1736327.6.peg.1224) or (fig|1736327.6.peg.1423 or fig|1736327.6.peg.2691 or fig|1736327.6.peg.1984 or fig|1736327.6.peg.2521 or fig|1736327.6.peg.2228 or fig|1736327.6.peg.3612 or fig|1736327.6.peg.599)

8. phosphate ABC transporter permease protein
   PPi [cytosol_0] + H+ [cytosol_0] -> PPi [extracellular_0] + H+ [extracellular_0]
   Genes: fig|1736327.6.peg.2342 or fig|1736327.6.peg.1081

9. Dipeptide transport via ABC system (ala-glu), EC 3.A.1.5.-
   H2O [cytosol_0] + ATP [cytosol_0] + ala-L-glu-L [extracellular_0] -> ADP [cytosol_0] + Phosphate [cytosol_0] + H+ [cytosol_0] + ala-L-glu-L [cytosol_0]
   Genes: (fig|1736327.6.peg.272 or fig|1736327.6.peg.1107 or fig|1736327.6.peg.603) or (fig|1736327.6.peg.1425 or fig|1736327.6.peg.2231 or fig|1736327.6.peg.2689) or (fig|1736327.6.peg.520 or fig|1736327.6.peg.1110 or fig|1736327.6.peg.1224) or (fig|1736327.6.peg.1423 or fig|1736327.6.peg.1984 or fig|1736327.6.peg.2691 or fig|1736327.6.peg.2521 or fig|1736327.6.peg.2228 or fig|1736327.6.peg.3612 or fig|1736327.6.peg.599)

10. salicin transport via PEP:Pyr PTS
   Phosphoenolpyruvate [cytosol_0] + Salicin [extracellular_0] <-> Pyruvate [cytosol_0] + Salicin-6P [cytosol_0]
   Genes: unknown genes and fig|1736327.6.peg.721 and unknown genes

11. D-glucosamine transport via PEP:Pyr PTS
   Phosphoenolpyruvate [cytosol_0] + GLUM [extracellular_0] <-> Pyruvate [cytosol_0] + D-Glucosamine phosphate [cytosol_0]
   Genes: fig|1736327.6.peg.721 and unknown gene

12. D-fructose transport via PEP:Pyr PTS
   Phosphoenolpyruvate [cytosol_0] + D-Fructose [extracellular_0] <-> Pyruvate [cytosol_0] + D-fructose-1-phosphate [cytosol_0]
   Genes: (fig|1736327.6.peg.963 or fig|1736327.6.peg.964) and unknown gene and fig|1736327.6.peg.964 and fig|1736327.6.peg.721 and (fig|1736327.6.peg.963 or fig|1736327.6.peg.964)

13. mannitol transport via PEP:Pyr PTS
   Phosphoenolpyruvate [cytosol_0] + D-Mannitol [extracellular_0] <-> Pyruvate [cytosol_0] + D-mannitol-1-phosphate [cytosol_0]
   Genes: (fig|1736327.6.peg.723 or fig|1736327.6.peg.982) and unknown gene and fig|1736327.6.peg.721 and fig|1736327.6.peg.722 and fig|1736327.6.peg.722

14. maltose transport via PEP:Pyr PTS
   Phosphoenolpyruvate [cytosol_0] + Maltose [extracellular_0] <-> Pyruvate [cytosol_0] + maltose-6-phosphate [cytosol_0]
   Genes: fig|1736327.6.peg.721 and unknown genes

15. sucrose transport via PEP:Pyr PTS
   Phosphoenolpyruvate [cytosol_0] + Sucrose [extracellular_0] <-> Pyruvate [cytosol_0] + 6-Phosphosucrose [cytosol_0]
   Genes: unknown genes and fig|1736327.6.peg.721

16. Galactitol transport via PEP:Pyr PTS
   Phosphoenolpyruvate [cytosol_0] + Dulcose [extracellular_0] <-> Pyruvate [cytosol_0] + Galactitol 1-phosphate [cytosol_0]
   Genes: fig|1736327.6.peg.721 and unknown genes

17. N-Acetyl-D-glucosamine transport via PEP:Pyr PTS
   Phosphoenolpyruvate [cytosol_0] + N-Acetyl-D-glucosamine [extracellular_0] <-> Pyruvate [cytosol_0] + N-Acetyl-D-glucosamine 6-phosphate [cytosol_0]
   Genes: fig|1736327.6.peg.2556 and fig|1736327.6.peg.721 and fig|1736327.6.peg.2556 and unknown gene

18. arbutin transport via PEP:Pyr PTS
   Phosphoenolpyruvate [cytosol_0] + Ursin [extracellular_0] <-> Pyruvate [cytosol_0] + Arbutin-6P [cytosol_0]
   Genes: unknown genes and fig|1736327.6.peg.721 and unknown genes

19. D-sorbitol transport via PEP:Pyr PTS
   Phosphoenolpyruvate [cytosol_0] + Sorbitol [extracellular_0] <-> Pyruvate [cytosol_0] + Sorbitol 6-phosphate [cytosol_0]
   Genes: fig|1736327.6.peg.721 and unknown genes

20. D-mannose transport via PEP:Pyr PTS
   Phosphoenolpyruvate [cytosol_0] + D-Mannose [extracellular_0] <-> Pyruvate [cytosol_0] + D-mannose-6-phosphate [cytosol_0]
   Genes: unknown gene and fig|1736327.6.peg.721 and unknown genes

21. D glucose transport via PEP Pyr PTS
   D-Glucose [extracellular_0] + Phosphoenolpyruvate [cytosol_0] <-> Pyruvate [cytosol_0] + D-glucose-6-phosphate [cytosol_0]
   Genes: unknown genes and fig|1736327.6.peg.721 and unknown genes

22. trehalose transport via PEP:Pyr PTS
   Phosphoenolpyruvate [cytosol_0] + TRHL [extracellular_0] <-> Pyruvate [cytosol_0] + Trehalose 6-phosphate [cytosol_0]
   Genes: unknown genes and fig|1736327.6.peg.721

23. cellobiose transport via PEP:Pyr PTS
   Phosphoenolpyruvate [cytosol_0] + CELB [extracellular_0] <-> Pyruvate [cytosol_0] + cellobiose 6-phoshate [cytosol_0]
   Genes: fig|1736327.6.peg.719

24. Cadmium translocating P type ATPase, EC 3.6.3.3, 3.6.3.46, 3.A.3.-.-
   H2O [cytosol_0] + ATP [cytosol_0] + Cd2+ [cytosol_0] -> ADP [cytosol_0] + Phosphate [cytosol_0] + H+ [cytosol_0] + Cd2+ [extracellular_0]
   Genes: fig|1736327.6.peg.916 or fig|1736327.6.peg.2459 or fig|1736327.6.peg.2195

25. cadminum transport out via antiport
   H+ [extracellular_0] + K+ [extracellular_0] + Cd2+ [cytosol_0] <-> H+ [cytosol_0] + K+ [cytosol_0] + Cd2+ [extracellular_0]
   Genes: fig|1736327.6.peg.2046

26. ATP phosphohydrolase disaccharide importing, EC 3.6.3.18
   H2O [cytosol_0] + ATP [cytosol_0] + LACT [extracellular_0] -> ADP [cytosol_0] + Phosphate [cytosol_0] + H+ [cytosol_0] + LACT [cytosol_0]
   Genes: (fig|1736327.6.peg.89 or fig|1736327.6.peg.2532) and (fig|1736327.6.peg.2533 or fig|1736327.6.peg.88) and fig|1736327.6.peg.2531

27. ATP phosphohydrolase glycerol 3 phosphate importing, EC 3.6.3.20, 7.6.2.j
   H2O [cytosol_0] + ATP [cytosol_0] + Glycerol-3-phosphate [extracellular_0] -> ADP [cytosol_0] + Phosphate [cytosol_0] + H+ [cytosol_0] + Glycerol-3-phosphate [cytosol_0]
   Genes: fig|1736327.6.peg.854 or fig|1736327.6.peg.2930

28. H2Ot5
   H2O [cytosol_0] -> H2O [extracellular_0]
   Genes: unknown gene

29. nonpolar amino acid transporting ATPase, EC 3.6.3.22
   H2O [cytosol_0] + ATP [cytosol_0] + L-Leucine [extracellular_0] -> ADP [cytosol_0] + Phosphate [cytosol_0] + H+ [cytosol_0] + L-Leucine [cytosol_0]
   Genes: fig|1736327.6.peg.759 or fig|1736327.6.peg.751 or fig|1736327.6.peg.761 or fig|1736327.6.peg.760 or fig|1736327.6.peg.762

30. oligopeptide transporting ATPase, EC 3.6.3.23, 3.A.1.5.-
   H2O [cytosol_0] + ATP [cytosol_0] + Cys-Gly [extracellular_0] -> ADP [cytosol_0] + Phosphate [cytosol_0] + H+ [cytosol_0] + Cys-Gly [cytosol_0]
   Genes: (fig|1736327.6.peg.272 or fig|1736327.6.peg.1107 or fig|1736327.6.peg.603) or (fig|1736327.6.peg.1425 or fig|1736327.6.peg.2689 or fig|1736327.6.peg.2231) or (fig|1736327.6.peg.520 or fig|1736327.6.peg.1110 or fig|1736327.6.peg.1224) or (fig|1736327.6.peg.1423 or fig|1736327.6.peg.2228 or fig|1736327.6.peg.2691 or fig|1736327.6.peg.2521 or fig|1736327.6.peg.1984 or fig|1736327.6.peg.599 or fig|1736327.6.peg.3612)

31. Ammonia transport via diffusion
   NH3 [extracellular_0] <-> NH3 [cytosol_0]
   Genes: fig|1736327.6.peg.1669

32. arginine/ornithine antiporter
   L-Arginine [extracellular_0] + Ornithine [cytosol_0] <-> L-Arginine [cytosol_0] + Ornithine [extracellular_0]
   Genes: fig|1736327.6.peg.869 or fig|1736327.6.peg.409

33. nickel transport via ABC system, EC 3.6.3.24, 7.2.2.i
   H2O [cytosol_0] + ATP [cytosol_0] + Ni2+ [extracellular_0] -> ADP [cytosol_0] + Phosphate [cytosol_0] + H+ [cytosol_0] + Ni2+ [cytosol_0]
   Genes: fig|1736327.6.peg.2263

34. hexanesulfonate transport via ABC system
   H2O [cytosol_0] + ATP [cytosol_0] + hexanesulfonate [extracellular_0] -> ADP [cytosol_0] + Phosphate [cytosol_0] + H+ [cytosol_0] + hexanesulfonate [cytosol_0]
   Genes: fig|1736327.6.peg.3579 and fig|1736327.6.peg.3577 and fig|1736327.6.peg.3578

35. oligopeptide transporting ATPase, EC 3.6.3.23, 3.A.1.5.-
   H2O [cytosol_0] + ATP [cytosol_0] + Gly-Met [extracellular_0] -> ADP [cytosol_0] + Phosphate [cytosol_0] + H+ [cytosol_0] + Gly-Met [cytosol_0]
   Genes: (fig|1736327.6.peg.272 or fig|1736327.6.peg.603 or fig|1736327.6.peg.1107) or (fig|1736327.6.peg.1425 or fig|1736327.6.peg.2231 or fig|1736327.6.peg.2689) or (fig|1736327.6.peg.1224 or fig|1736327.6.peg.1110 or fig|1736327.6.peg.520) or (fig|1736327.6.peg.3612 or fig|1736327.6.peg.599 or fig|1736327.6.peg.1984 or fig|1736327.6.peg.2691 or fig|1736327.6.peg.2521 or fig|1736327.6.peg.2228 or fig|1736327.6.peg.1423)

36. phosphate transporting ATPase, EC 3.6.3.27, 3.A.1.7.-, 7.3.2.1
   H2O [cytosol_0] + ATP [cytosol_0] + Phosphate [extracellular_0] <-> ADP [cytosol_0] + 2 Phosphate [cytosol_0] + H+ [cytosol_0]
   Genes: fig|1736327.6.peg.831 and fig|1736327.6.peg.832 and unknown gene and fig|1736327.6.peg.833

37. nonpolar amino acid transporting ATPase, EC 3.6.3.22
   H2O [cytosol_0] + ATP [cytosol_0] + L-Methionine [extracellular_0] -> ADP [cytosol_0] + Phosphate [cytosol_0] + L-Methionine [cytosol_0] + H+ [cytosol_0]
   Genes: (fig|1736327.6.peg.175 or fig|1736327.6.peg.184) and (fig|1736327.6.peg.183 or fig|1736327.6.peg.177) and unknown gene

38. cytochrome oxidase bo3 (ubiquinol-8: 2.5 protons)
   0.5 O2 [cytosol_0] + 2.5 H+ [cytosol_0] + Ubiquinol-8 [cytosol_0] -> H2O [cytosol_0] + 2.5 H+ [extracellular_0] + Ubiquinone-8 [cytosol_0]
   Genes: (fig|1736327.6.peg.1380 and fig|1736327.6.peg.1381) or unknown genes and fig|1736327.6.peg.971) or unknown genes and fig|1736327.6.peg.1886 and unknown genes and fig|1736327.6.peg.1885) or (fig|1736327.6.peg.1383 and unknown genes and fig|1736327.6.peg.1382 and unknown gene)

39. FE3t4
   fe3 [extracellular_0] -> fe3 [cytosol_0]
   Genes: fig|1736327.6.peg.1229 and fig|1736327.6.peg.1230

40. oligopeptide transporting ATPase, EC 3.6.3.23, 3.A.1.5.-
   H2O [cytosol_0] + ATP [cytosol_0] + ala-L-asp-L [extracellular_0] -> ADP [cytosol_0] + Phosphate [cytosol_0] + H+ [cytosol_0] + ala-L-asp-L [cytosol_0]
   Genes: (fig|1736327.6.peg.1107 or fig|1736327.6.peg.603 or fig|1736327.6.peg.272) or (fig|1736327.6.peg.1425 or fig|1736327.6.peg.2231 or fig|1736327.6.peg.2689) or (fig|1736327.6.peg.520 or fig|1736327.6.peg.1110 or fig|1736327.6.peg.1224) or (fig|1736327.6.peg.599 or fig|1736327.6.peg.3612 or fig|1736327.6.peg.2228 or fig|1736327.6.peg.1984 or fig|1736327.6.peg.2691 or fig|1736327.6.peg.2521 or fig|1736327.6.peg.1423)

41. ethanesulfonate transport via ABC system
   H2O [cytosol_0] + ATP [cytosol_0] + ethanesulfonate [extracellular_0] -> ADP [cytosol_0] + Phosphate [cytosol_0] + H+ [cytosol_0] + ethanesulfonate [cytosol_0]
   Genes: fig|1736327.6.peg.3577 and fig|1736327.6.peg.3578 and fig|1736327.6.peg.3579

42. ATP phosphohydrolase taurine importing, EC 3.6.3.36, 3.A.1.17.-
   H2O [cytosol_0] + ATP [cytosol_0] + Taurine [extracellular_0] -> ADP [cytosol_0] + Phosphate [cytosol_0] + H+ [cytosol_0] + Taurine [cytosol_0]
   Genes: fig|1736327.6.peg.3577 and fig|1736327.6.peg.3578 and fig|1736327.6.peg.3579

43. Gly-Phe ABC transporters, EC 3.A.1.5.-
   H2O [cytosol_0] + ATP [cytosol_0] + Gly-Phe [extracellular_0] -> ADP [cytosol_0] + Phosphate [cytosol_0] + H+ [cytosol_0] + Gly-Phe [cytosol_0]
   Genes: (fig|1736327.6.peg.272 or fig|1736327.6.peg.603 or fig|1736327.6.peg.1107) or (fig|1736327.6.peg.1425 or fig|1736327.6.peg.2231 or fig|1736327.6.peg.2689) or (fig|1736327.6.peg.1110 or fig|1736327.6.peg.1224 or fig|1736327.6.peg.520) or (fig|1736327.6.peg.3612 or fig|1736327.6.peg.599 or fig|1736327.6.peg.1423 or fig|1736327.6.peg.1984 or fig|1736327.6.peg.2691 or fig|1736327.6.peg.2521 or fig|1736327.6.peg.2228)

44. spermidine transport via ABC system, EC 3.6.3.31
   H2O [cytosol_0] + ATP [cytosol_0] + Spermidine [extracellular_0] -> ADP [cytosol_0] + Phosphate [cytosol_0] + H+ [cytosol_0] + Spermidine [cytosol_0]
   Genes: fig|1736327.6.peg.1294 and fig|1736327.6.peg.1293 and fig|1736327.6.peg.2571 and unknown gene and fig|1736327.6.peg.1292 and fig|1736327.6.peg.2570 and fig|1736327.6.peg.2572

45. D methionine transport via ABC system, EC 7.4.2.j
   H2O [cytosol_0] + ATP [cytosol_0] + D-Methionine [extracellular_0] -> ADP [cytosol_0] + Phosphate [cytosol_0] + H+ [cytosol_0] + D-Methionine [cytosol_0]
   Genes: (fig|1736327.6.peg.183 or fig|1736327.6.peg.177) and (fig|1736327.6.peg.184 or fig|1736327.6.peg.175) and unknown gene

46. Gly-Cys ABC transporters, EC 3.A.1.5.-
   H2O [cytosol_0] + ATP [cytosol_0] + Gly-Cys [extracellular_0] -> ADP [cytosol_0] + Phosphate [cytosol_0] + H+ [cytosol_0] + Gly-Cys [cytosol_0]
   Genes: (fig|1736327.6.peg.272 or fig|1736327.6.peg.1107 or fig|1736327.6.peg.603) or (fig|1736327.6.peg.2231 or fig|1736327.6.peg.2689 or fig|1736327.6.peg.1425) or (fig|1736327.6.peg.520 or fig|1736327.6.peg.1224 or fig|1736327.6.peg.1110) or (fig|1736327.6.peg.1423 or fig|1736327.6.peg.2228 or fig|1736327.6.peg.2521 or fig|1736327.6.peg.2691 or fig|1736327.6.peg.1984 or fig|1736327.6.peg.599 or fig|1736327.6.peg.3612)

47. putrescine transport via ABC system, EC 3.6.3.31
   H2O [cytosol_0] + ATP [cytosol_0] + Putrescine [extracellular_0] -> ADP [cytosol_0] + Phosphate [cytosol_0] + H+ [cytosol_0] + Putrescine [cytosol_0]
   Genes: fig|1736327.6.peg.2572 and fig|1736327.6.peg.2570 and fig|1736327.6.peg.1292 and fig|1736327.6.peg.1294 and fig|1736327.6.peg.1293 and fig|1736327.6.peg.2571 and unknown gene

48. oligopeptide transporting ATPase, EC 3.6.3.23, 3.A.1.5.-
   H2O [cytosol_0] + ATP [cytosol_0] + Gly-Gln [extracellular_0] -> ADP [cytosol_0] + Phosphate [cytosol_0] + H+ [cytosol_0] + Gly-Gln [cytosol_0]
   Genes: (fig|1736327.6.peg.272 or fig|1736327.6.peg.603 or fig|1736327.6.peg.1107) or (fig|1736327.6.peg.1425 or fig|1736327.6.peg.2689 or fig|1736327.6.peg.2231) or (fig|1736327.6.peg.1224 or fig|1736327.6.peg.1110 or fig|1736327.6.peg.520) or (fig|1736327.6.peg.599 or fig|1736327.6.peg.3612 or fig|1736327.6.peg.2228 or fig|1736327.6.peg.2691 or fig|1736327.6.peg.2521 or fig|1736327.6.peg.1984 or fig|1736327.6.peg.1423)

49. allantoin transport in via proton symport
   H+ [extracellular_0] + Allantoin [extracellular_0] <-> H+ [cytosol_0] + Allantoin [cytosol_0]
   Genes: fig|1736327.6.peg.911 or fig|1736327.6.peg.191

50. L arabinose transport via ABC system
   H2O [cytosol_0] + ATP [cytosol_0] + L-Arabinose [extracellular_0] -> ADP [cytosol_0] + Phosphate [cytosol_0] + H+ [cytosol_0] + L-Arabinose [cytosol_0]
   Genes: ((fig|1736327.6.peg.1687 or fig|1736327.6.peg.3229 or fig|1736327.6.peg.3117) and fig|1736327.6.peg.3118 and (fig|1736327.6.peg.3119 or fig|1736327.6.peg.1689 or fig|1736327.6.peg.3459)) or (fig|1736327.6.peg.3686 or fig|1736327.6.peg.3240) or (fig|1736327.6.peg.3241 or fig|1736327.6.peg.3687) or (fig|1736327.6.peg.3242 or fig|1736327.6.peg.3688)

51. ATP phosphohydrolase disaccharide importing, EC 3.6.3.18
   H2O [cytosol_0] + ATP [cytosol_0] + Amylotriose [extracellular_0] -> ADP [cytosol_0] + Phosphate [cytosol_0] + H+ [cytosol_0] + Amylotriose [cytosol_0]
   Genes: (fig|1736327.6.peg.1126 or fig|1736327.6.peg.1137 or fig|1736327.6.peg.3453) and (fig|1736327.6.peg.3589 or fig|1736327.6.peg.2271) and unknown gene and (fig|1736327.6.peg.1138 or fig|1736327.6.peg.3452 or fig|1736327.6.peg.2272)

52. cytosine transport in via proton symport
   H+ [extracellular_0] + Cytosine [extracellular_0] <-> H+ [cytosol_0] + Cytosine [cytosol_0]
   Genes: fig|1736327.6.peg.191 or fig|1736327.6.peg.911

53. K plus importing ATPase, EC 3.6.3.10, 3.6.3.12, 7.2.2.d
   H2O [cytosol_0] + ATP [cytosol_0] + K+ [extracellular_0] -> ADP [cytosol_0] + Phosphate [cytosol_0] + H+ [cytosol_0] + K+ [cytosol_0]
   Genes: fig|1736327.6.peg.3682 or fig|1736327.6.peg.3684 or fig|1736327.6.peg.3681

54. Thiamine transporter
   H+ [extracellular_0] + Thiamin [extracellular_0] <-> H+ [cytosol_0] + Thiamin [cytosol_0]
   Genes: fig|1736327.6.peg.191 or fig|1736327.6.peg.911

55. monosaccharide transporting ATPase, EC 3.6.3.17
   H2O [cytosol_0] + ATP [cytosol_0] + Thyminose [extracellular_0] -> ADP [cytosol_0] + Phosphate [cytosol_0] + H+ [cytosol_0] + Thyminose [cytosol_0]
   Genes: unknown gene and fig|1736327.6.peg.2871 and unknown gene and (fig|1736327.6.peg.2697 or fig|1736327.6.peg.101)

56. Maltose-ABC transport, EC 3.6.3.18, 3.6.3.19, 3.A.1.1.-
   H2O [cytosol_0] + ATP [cytosol_0] + Maltose [extracellular_0] -> ADP [cytosol_0] + Phosphate [cytosol_0] + H+ [cytosol_0] + Maltose [cytosol_0]
   Genes: ((fig|1736327.6.peg.3119 or fig|1736327.6.peg.3459 or fig|1736327.6.peg.1689) and fig|1736327.6.peg.3118 and (fig|1736327.6.peg.3229 or fig|1736327.6.peg.3117 or fig|1736327.6.peg.1687)) or (fig|1736327.6.peg.2531 and (fig|1736327.6.peg.2532 or fig|1736327.6.peg.89) and (fig|1736327.6.peg.2533 or fig|1736327.6.peg.88)) or ((fig|1736327.6.peg.1138 or fig|1736327.6.peg.2272 or fig|1736327.6.peg.3452) and (fig|1736327.6.peg.1137 or fig|1736327.6.peg.1126 or fig|1736327.6.peg.3453) and (fig|1736327.6.peg.3589 or fig|1736327.6.peg.2271))